Organism: Spirodela polyrhiza
Source: MapMan bin assignment (MapMan store resource 545)

Subfamily ABCB transporter (15):
spipo27g0008300, spipo12g0008000, spipo2g0039300, spipo5g0065400, spipo1g0096100, spipo2g0083900, spipo21g0035300, spipo29g0011400, spipo19g0037200, spipo27g0008400, spipo7g0036000, spipo7g0062300, spipo23g0025300, spipo1g0026900, spipo27g0005500

Subfamily ABCC transporter (12):
spipo12g0046300, spipo13g0044000, spipo17g0001800, spipo18g0000900, spipo1g0012700, spipo21g0003900, spipo26g0010600, spipo27g0020200, spipo3g0035900, spipo3g0036000, spipo6g0032000, spipo7g0066500

Subfamily ABCD transporter (2):
spipo26g0017200, spipo4g0100800

MapMan bin: Solute transport > primary active transport > ABC superfamily > ABC1 family
Identifier: 24.1.3.1
Parent bin: Solute transport > primary active transport > ABC superfamily
Child terms with annotated genes: Solute transport > primary active transport > ABC superfamily > ABC1 family > subfamily ABCB transporter (15); Solute transport > primary active transport > ABC superfamily > ABC1 family > subfamily ABCC transporter (12); Solute transport > primary active transport > ABC superfamily > ABC1 family > subfamily ABCD transporter (2)
